L-tryptophan degradation via kynurenine pathway in Tribolium castaneum

Class: Amino-acid degradation. Proteins placed by automatic annotation (unreviewed entries).

Sub-pathway: L-kynurenine from L-tryptophan
Step 1 of 2: tryptophan 2,3-dioxygenase (EC 1.13.11.11). Genes: AUGUSTUS-3.0.2_08028 (TcasGA2_TC008028, D1ZZE3)
  L-tryptophan + O2 = N-formyl-L-kynurenine [RHEA:24536]
